Organism: Jeotgalibacillus campisalis. Proteins placed by automatic annotation (unreviewed entries).

Sub-pathway: glutaryl-CoA from L-lysine
Step 6 of 6: dihydrolipoyllysine-residue succinyltransferase (EC 2.3.1.61). Genes: KR50_20890 (A0A0C2VGA3)
  N(6)-[(R)-dihydrolipoyl]-L-lysyl-[protein] + succinyl-CoA = N(6)-[(R)-S(8)-succinyldihydrolipoyl]-L-lysyl-[protein] + CoA [RHEA:15213]

Pathway: L-lysine degradation via saccharopine pathway (amino-acid degradation) in Jeotgalibacillus campisalis.
